RNA degradation - Equus przewalskii (Przewalski's horse)
KEGG pathway epz03018
Organism: Equus przewalskii (Przewalski's horse) (Eukaryotes > Animals > Mammals > Perissodactyla)
Projected from a reference pathway through KEGG orthologs, so not all of it need apply to this organism.
Class: Genetic Information Processing > Folding, sorting and degradation

[Interactions and regulation (reference wiring, genes placed by orthology)]
- PAN2 binds PAN3.
- PABPC1 group (PABPC1, PABPC4L, PABPC4, PABPC1L, PABPC5, PABPC1L2A, 103541562 [PABPC]) binds TOB1 group (TOB1, BTG1, BTG3, BTG2, BTG4, TOB2).
- PABPC1 group activates PAN3 by binding.
- PABPC1 group activates CNOT8/CNOT7.

[Genes]
- DCPS (103549022): decapping enzyme, scavenger [K12584; EC 3.6.1.59]
- EXOSC1 (103558695): exosome component 1 [K07573]
- EXOSC2 (103562772): exosome component 2 [K03679]
- EXOSC3 (103541697): exosome component 3 [K03681]
- EXOSC8 (103557953): exosome component 8 [K12586]
- EXOSC7 (103558352): exosome component 7 [K12589]
- EXOSC4 (103560801): exosome component 4 [K11600]
- EXOSC5 (103562534): exosome component 5 [K12590]
- EXOSC9 (103559560): exosome component 9 [K03678]
- DIS3 (103560461): DIS3 homolog, exosome endoribonuclease and 3'-5' exoribonuclease [K12585; EC 3.1.13.-]
- EXOSC10 (103552240): exosome component 10 [K12591; EC 3.1.13.-]
- C1D (103553792): C1D nuclear receptor corepressor [K12592]
- MPHOSPH6 (103558217): M-phase phosphoprotein 6 [K12593]
- DIS3L (103552569): DIS3 like exosome 3'-5' exoribonuclease [K18681; EC 3.1.13.-]
- TENT4B (103556574): poly(A) RNA polymerase D5, non-canonical [K03514; EC 2.7.7.19]
- TENT4A (103550051): poly(A) RNA polymerase D7, non-canonical [K03514; EC 2.7.7.19]
- ZCCHC7 (103560691): zinc finger CCHC-type containing 7 [K12597]
- MTREX (103559062): Ski2 like RNA helicase 2 [K12598; EC 5.6.2.6]
- SKIC2 (103563292): Ski2 like RNA helicase [K12599; EC 5.6.2.6]
- SKIC3 (103551460): tetratricopeptide repeat domain 37 [K12600]
- SKIC8 (103559290): WD repeat domain 61 [K12602]
- CNOT6L (103549482): CCR4-NOT transcription complex subunit 6 like [K12603; EC 3.1.13.4]
- CNOT6 (103566204): CCR4-NOT transcription complex subunit 6 [K12603; EC 3.1.13.4]
- 103545209: CCR4-NOT transcription complex subunit 6-like [K12603; EC 3.1.13.4]
- CNOT1 (103564568): CCR4-NOT transcription complex subunit 1 [K12604]
- CNOT2 (103557404): CCR4-NOT transcription complex subunit 2 [K12605]
- CNOT3 (103556207): CCR4-NOT transcription complex subunit 3 [K12580]
- CNOT4 (103560723): CCR4-NOT transcription complex subunit 4 [K10643; EC 2.3.2.27]
- CNOT8 (103552420): CCR4-NOT transcription complex subunit 8 [K12581]
- CNOT7 (103556853): CCR4-NOT transcription complex subunit 7 [K12581]
- CNOT9 (103561956): CCR4-NOT transcription complex subunit 9 [K12606]
- CNOT10 (103565941): CCR4-NOT transcription complex subunit 10 [K12607]
- DHX36 (103551470): DEAH-box helicase 36 [K14442; EC 5.6.2.6]
- PARN (103551167): poly(A)-specific ribonuclease [K01148; EC 3.1.13.4]
- PNLDC1 (103558455): PARN like, ribonuclease domain containing 1 [K01148; EC 3.1.13.4]
- TOB1 (103549551): transducer of ERBB2, 1 [K14443]
- BTG1 (103562553): BTG anti-proliferation factor 1 [K14443]
- BTG3 (103565903): BTG anti-proliferation factor 3 [K14443]
- BTG2 (103563861): BTG anti-proliferation factor 2 [K14443]
- BTG4 (103555606): BTG anti-proliferation factor 4 [K14443]
- TOB2 (103556109): transducer of ERBB2, 2 [K14443]
- PABPC1 (103555230): poly(A) binding protein cytoplasmic 1 [K13126]
- PABPC4L (103552253): poly(A) binding protein cytoplasmic 4 like [K13126]
- PABPC4 (103564332): poly(A) binding protein cytoplasmic 4 [K13126]
- PABPC1L (103557221): poly(A) binding protein cytoplasmic 1 like [K13126]
- PABPC5 (103561872): poly(A) binding protein cytoplasmic 5 [K13126]
- 103541562: polyadenylate-binding protein 4-like [K13126]
- PABPC1L2A (103541888): polyadenylate-binding protein 1-like 2 [K13126]
- PAN2 (103557550): PAN2 poly(A) specific ribonuclease subunit [K12571; EC 3.1.13.4]
- PAN3 (103561901): PAN3 poly(A) specific ribonuclease subunit [K12572]
- DCP1A (103546516): decapping mRNA 1A [K12610; EC 3.-.-.-]
- DCP1B (103560838): decapping mRNA 1B [K12611; EC 3.-.-.-]
- DCP2 (103558655): decapping mRNA 2 [K12613; EC 3.6.1.62]
- DDX6 (103546665): DEAD-box helicase 6 [K12614; EC 5.6.2.7]
- EDC3 (103564387): enhancer of mRNA decapping 3 [K12615]
- EDC4 (103549698): enhancer of mRNA decapping 4 [K12616]
- PATL1 (103564926): PAT1 homolog 1, processing body mRNA decay factor [K12617]
- XRN1 (103541058): 5'-3' exoribonuclease 1 [K12618; EC 3.1.13.-]
- XRN2 (103563461): 5'-3' exoribonuclease 2 [K12619; EC 3.1.13.-]
- NUDT16 (103552688): nudix hydrolase 16 [K16855; EC 3.6.1.62, 3.6.1.64]
- LSM1 (103540557): LSM1 homolog, mRNA degradation associated [K12620]
- LSM2 (103562497): LSM2 homolog, U6 small nuclear RNA and mRNA degradation associated [K12621]
- LSM3 (103559395): LSM3 homolog, U6 small nuclear RNA and mRNA degradation associated [K12622]
- LSM5 (103565922): LSM5 homolog, U6 small nuclear RNA and mRNA degradation associated [K12624]
- LSM6 (103558783): LSM6 homolog, U6 small nuclear RNA and mRNA degradation associated [K12625]
- LSM7 (103542758): LSM7 homolog, U6 small nuclear RNA and mRNA degradation associated [K12626]
- LSM8 (103556613): LSM8 homolog, U6 small nuclear RNA associated [K12627]
- ENO2 (103547024): enolase 2 [K01689; EC 4.2.1.11]
- ENO1 (103555047): enolase 1 [K01689; EC 4.2.1.11]
- ENO3 (103560656): enolase 3 [K01689; EC 4.2.1.11]
- ENO4 (103547375): enolase family member 4 [K01689; EC 4.2.1.11]
- PNPT1 (103546255): polyribonucleotide nucleotidyltransferase 1 [K00962; EC 2.7.7.8]
- PFKP (103554598): phosphofructokinase, platelet [K00850; EC 2.7.1.11]
- PFKM (103546788): phosphofructokinase, muscle [K00850; EC 2.7.1.11]
- PFKL (103565778): phosphofructokinase, liver type [K00850; EC 2.7.1.11]
- HSPA9 (103551346): heat shock protein family [K04043]
- HSPD1 (103563504): heat shock protein family [K04077; EC 5.6.1.7]
- (Hsp60): member 1 [K04077; EC 5.6.1.7]
